MapMan bin: Photosynthesis > photophosphorylation > photosystem II > photosynthetic acclimation > non-photochemical quenching (NPQ) > qH-type antenna quenching > NPQ-regulatory protein (ROQH1)
Species: Anthoceros agrestis
Database: MapMan bin assignment (PLAZA 5.0)
Identifier: 1.1.1.5.3.2.3
Parent bin: Photosynthesis > photophosphorylation > photosystem II > photosynthetic acclimation > non-photochemical quenching (NPQ) > qH-type antenna quenching

Genes assigned to this bin (1):
- AagrBONN_evm.TU.Sc2ySwM_228.2449
